Receptor: TNFRSF10D
Organism: Pan troglodytes

Ligands in cell-cell communication lists:
- TNFSF10: listed by ConnectomeDB2025; inferred from the human pair; PMID 9430226